Reactions with no subsystem in Neisseria brasiliensis
Subsystem of 2666100.4 (emmamglass/ProbioticsAndWomensHealth), a genome-scale metabolic model of Neisseria brasiliensis. It holds 101 reactions and 107 genes.
Gene identifiers with a prefix, such as sno:Snov_3279, appear to be sequence matches in KEGG and can belong to other species.

1. ATP:adenylylsulfate 3'-phosphotransferase (rxn03372_c), EC 2.7.1.25
   Adenylylselenate + ATP <=> 3'-Phosphoadenylylselenate + ADP + H+  (cytosol)
   Genes: sno:Snov_3279 or trb:HB776_07385 or taz:TREAZ_1731 or rpt:Rpal_0824 or pmob:HG718_01310

2. Atp:L-Selenomethione S-Adenosyltransferase (rxn03264_c), EC 2.5.1.6
   Selenomethionine + H2O + ATP <=> Se-Adenosylselenomethionine + Phosphate + PPi + H+  (cytosol)
   Genes: nbl:GJV52_03045

3. Udp Glucose Nad 6 Oxidoreductase (rxn31394_c)
   UDP-glucose + H2O + NAD => UDPglucuronate + NADH + 4 H+  (cytosol)
   Genes: aaz:ADJ80_11150 or asu:Asuc_0055

4. Alpha-D-Glucuronate:N-Acetyl-Beta-D-Galactosaminyl-(1->4)-Beta-D-Glucuronosyl-Proteoglycan 3-Beta-Glucuronosyltransferase (rxn07241_c), EC 2.4.1.226
   N-Acetyl-beta-D-galactosaminyl-(1->4)-beta-D- glucuronosylproteoglycan + UDPglucuronate <=> beta-D-Glucuronosyl-(1->3)-N-acetyl-beta-D-galactosaminyl-(1->4)- beta-D-glucuronosylproteoglycan + UDP  (cytosol)
   Genes: pul:NT08PM_0488

5. Hydrogen Sulfide Nadp Oxidoreductase (rxn31408_c)
   H2S + 3 H2O + NADP <=> NADPH + 5 H+ + Sulfite  (cytosol)
   Genes: sse:Ssed_3767 or nbl:GJV52_00005 or nbl:GJV52_11805 or rpc:RPC_0660 or bmyc:DJ92_1849

6. O3-Acetyl-L-serine acetate-lyase (adding hydrogen sulfide) (rxn33241_c), EC 2.5.1.47, 2.5.1.49
   H2S2O3 + O-Acetyl-L-serine + trdrd <=> Acetate + H+ + Sulfite + L-Cysteine + trdox  (cytosol)
   Genes: pfla:Pflav_073950 or nbl:GJV52_09300 or nbl:GJV52_06850

7. Protein biosynthesis (protein_rxn)
   0.5 L-Alanine + 0.25 L-Arginine + 0.5 L-Asparagine + 0.5 L-Aspartate + 0.05 L-Cysteine + 0.25 L-Glutamine + 0.5 L-Glutamate + 0.5 Glycine + 0.05 L-Histidine + 0.5 L-Isoleucine + 0.5 L-Leucine + 0.5 L-Lysine + 0.25 L-Methionine + 0.5 L-Phenylalanine + 0.25 L-Proline + 0.5 L-Serine + 0.5 L-Threonine + 0.05 L-Tryptophan + 0.25 L-Tyrosine + 0.5 L-Valine + H2O + 20 ATP => Protein biosynthesis + 20 ADP + 20 Phosphate  (cytosol)

8. Biomass Reaction (biomass_GmNeg)
   0.4 Protein biosynthesis + 0.15 RNA transcription + 0.05 DNA replication + 0.05 Lipid + 0.2 Cofactor Pool + 20 H2O + 20 ATP => Biomass + 20 ADP + 20 Phosphate  (cytosol)

9. Fructokinase (rxn33497_c), EC 2.7.1.1, 2.7.1.4
   ATP + D-Fructose <=> ADP + H+ + D-fructose-6-phosphate  (cytosol)
   Genes: nbl:GJV52_02360

10. dTDPglucose 4-epimerase (rxn32605_c), EC 5.1.3.2
   dTDPglucose <=> dTDP-galactose  (cytosol)
   Genes: nbl:GJV52_06915 or hne:HNE_2194

11. N-Acetylmuramoyl-Ala amidohydrolase (rxn02875_c), EC 3.5.1.28
   N-Acetylmuramoyl-Ala + H2O <=> N-Acetyl-D-muramoate + L-Alanine  (cytosol)
   Genes: nbl:GJV52_07845 or nbl:GJV52_11345 or roc:HF520_02550 or top:TOPB45_0428 or rli:RLO149_c011420 or bae:BATR1942_03870 or jeh:EJN90_06415

12. R05617_c (rxn31476_c)
   14 Farnesylfarnesylgeraniol + 37 1-4-Dihydroxy-2-naphthoate <=> 47 2dmmq7 + 27 CO2 + 14 PPi + 135 H+  (cytosol)
   Genes: nbl:GJV52_04735

13. Pled (rxn26310_c), EC 2.7.7.65
   2 GTP <=> cdiGMP + 2 PPi + 2 H+  (cytosol)
   Genes: caby:Cabys_1654 or tjr:TherJR_1765 or ccro:CMC5_062170

14. Phosphodiesterase (Misleading) (rxn26073_c), EC 3.1.4.52
   H2O + cdiGMP <=> 5'-Phosphoguanylyl(3'->5')guanosine + H+  (cytosol)
   Genes: jeu:BJP62_14205

15. (S)-2-Acetolactate pyruvate-lyase (carboxylating) (rxn34626_c), EC 2.2.1.6
   2-Hydroxyethyl-ThPP + Pyruvate <=> TPP + (2S)-2-hydroxy-2-methyl-3-oxobutanoate  (cytosol)
   Genes: rub:GBA63_11955 or nbl:GJV52_02255 or nbl:GJV52_02250

16. (S)-2-Aceto-2-hydroxybutanoate pyruvate-lyase (carboxylating) (rxn31792_c), EC 2.2.1.6
   2-Oxobutyrate + 2-Hydroxyethyl-ThPP <=> TPP + 2-Aceto-2-hydroxybutanoate  (cytosol)
   Genes: rub:GBA63_11955 or nbl:GJV52_02255 or nbl:GJV52_02250

17. 2-Acetolactate pyruvate-lyase (carboxylating) (rxn33391_c), EC 2.2.1.6
   Pyruvate + 2-Hydroxyethyl-ThPP <=> TPP + ALCTT  (cytosol)
   Genes: rub:GBA63_11955 or nbl:GJV52_02255 or nbl:GJV52_02250

18. Monocarboxylic acid amide amidohydrolase (rxn06522_c), EC 3.5.1.4
   Monocarboxylic acid amide + H2O <=> Carboxylic acid + NH3  (cytosol)
   Genes: vei:Veis_0353 or lagg:B0E33_10030

19. Alpha-Amylase, Amy3, Putative / 1,4-Alpha-D-Glucan Glucanohydrolase, Putative (rxn31228_c), EC 3.2.1.1
   Starch <=> Dextrin  (cytosol)
   Genes: srat:FY406_06580 or stk:STP_0342

20. Aconitate Hydratase, Glyoxysome (rxn35518_c), EC 4.2.1.3
   Citrate <=> Isocitrate  (cytosol)
   Genes: afa:UZ73_16120 or nbl:GJV52_01205

21. (FeFe)-hydrogenase (rxn35454_c), EC 1.12.7.2, 1.12.99.-
   2 H+ + 2 Reducedferredoxin <=> 2 Oxidizedferredoxin + H2  (cytosol)
   Genes: thg:TCELL_1277 or cpo:COPRO5265_0933

22. 2-oxoglutarate synthase (rxn31312_c), EC 1.2.7.3
   CO2 + H+ + Succinyl-CoA + Reducedferredoxin <=> CoA + 2-Oxoglutarate + Oxidizedferredoxin  (cytosol)
   Genes: vdi:Vdis_2275

23. E 4 Hydroxy 3 Methylbut 2 En 1 Yl Diphosphate Oxidized Ferredoxin Oxidoreductase Hydrating (rxn31548_c)
   10 H+ + 5 2-C-methyl-D-erythritol2-4-cyclodiphosphate + 2 Reducedferredoxin <=> 5 H2O + 5 1-Hydroxy-2-methyl-2-butenyl 4-diphosphate + 2 Oxidizedferredoxin  (cytosol)

24. Zeta Carotene Hydrogen Donor Oxygen Oxidoreductase (rxn31452_c)
   Neurosporene + H2 => zeta-Carotene  (cytosol)
   Genes: pros:CHL67_03655

25. 3'(2'),5'-BISPHOSPHATE-NUCLEOTIDASE-RXN (rxn32810_c), EC 3.1.3.7
   H2O + Adenosine 3-5-bisphosphate => Phosphate + AMP  (cytosol)
   Genes: dal:Dalk_2742 or nbl:GJV52_03270 or kst:KSMBR1_2007

26. Dihydrolipoamide Dehydrogenase (rxn38078_c), EC 1.8.1.4
   Dihydrolipoamide + NAD <=> NADH + H+ + Lipoamide  (cytosol)
   Genes: nbl:GJV52_11200 or hgi:ABY42_14755 or nbl:GJV52_09360 or nbl:GJV52_11570

27. 3-Methyl-2-Oxobutanoate:Lipoamide Oxidoreductase(Decarboxylating And Acceptor-2-Methylpropanoylating) (rxn30541_c), EC 1.2.4.4
   3-Methyl-2-oxobutanoate + Lipoamide + H+ => S-(2-Methylpropionyl)-dihydrolipoamide + CO2  (cytosol)
   Genes: sta:STHERM_c19760

28. 2-oxoisovalerate dehydrogenase, putative / 3-methyl-2-oxobutanoate dehydrogenase, putative / branched-chain alpha-keto acid dehydrogenase E1 alpha subunit, putative (rxn31250_c), EC 1.2.4.4
   2-Oxo-3-methylvalerate + H+ + Lipoamide <=> S-(2-Methylbutanoyl)-dihydrolipoamide + CO2  (cytosol)
   Genes: sta:STHERM_c19760

29. PYRUVATEDECARB-RXN (rxn38276_c), EC 1.2.4.1
   Pyruvate + H+ + Lipoamide => S-Acetyldihydrolipoamide + CO2  (cytosol)
   Genes: nbl:GJV52_11190

30. Malate Oxidase (rxn20161_c), EC 1.1.3.3
   O2 + L-Malate => H2O2 + Oxaloacetate  (cytosol)
   Genes: nbl:GJV52_04860 or acti:UA75_05545

31. Gallate:oxygen 4,5-oxidoreductase (decyclizing) (rxn02533_c), EC 1.13.11.8
   Gallate + O2 => 4-Carboxy-2-hydroxyhexa-2,4-dienedioate + 2 H+  (cytosol)
   Genes: nbl:GJV52_09125 or nbl:GJV52_09130

32. 4-Carboxy-2-oxo-3-hexenedioate delta2,delta4-2-oxo,delta3-isomerase (rxn03092_c), EC 5.3.3.10
   4-Carboxy-2-oxo-3-hexenedioate <=> 4-Carboxy-2-hydroxyhexa-2,4-dienedioate  (cytosol)
   Genes: aff:H3L97_00800 or nbl:GJV52_08400

33. Nicotinate Nucleotide Pyrophosphate Phosphoribosyltransferase Carboxylating (rxn31437_c)
   H+ + 5 PRPP + 3 Quinolinate => 13 CO + 6 PPi + 3 Nicotinate ribonucleotide  (cytosol)
   Genes: nbl:GJV52_07860

34. tRNA-guanine:queuine tRNA-ribosyltransferase (rxn06485_c), EC 2.4.2.29
   Base Q + tRNA guanine <=> tRNA queuine + Guanine  (cytosol)
   Genes: nbl:GJV52_01735 or psf:PSE_3210

35. ethanol:quinone oxidoreductase (rxn16323_c), EC 1.1.5.5
   Ethanol + Q <=> Acetaldehyde + QH2  (cytosol)
   Genes: nbl:GJV52_05845

36. Glucose 6-Phosphate Dehydrogenase (G6P-A) (rxn35355_c), EC 1.1.1.49
   NADP + 6-O-phosphonato-alpha-D-glucopyranose <=> NADPH + H+ + 6-phospho-D-glucono-1-5-lactone  (cytosol)
   Genes: nbl:GJV52_08765

37. tRNA containing 5-carboxymethylaminomethyl-2-thiouridine:oxygenoxidoreductase (rxn13976_c), EC 1.5.3.-
   tRNA containing cnm5s2U + H2O + O2 <=> tRNA containing 5-aminomethyl-2-thiouridine + H2O2 + Glyoxalate  (cytosol)
   Genes: crz:D1345_12725

38. ASPAROXO-RXN (rxn19210_c), EC 2.6.1.-
   Glyoxalate + L-Asparagine <=> Glycine + 2-Oxosuccinamate  (cytosol)

39. S-adenosyl-L-methionine:tRNA 5-methylaminomethyl-2-thiouridinemethyltransferase (rxn14216_c), EC 2.1.1.61
   tRNA containing 5-aminomethyl-2-thiouridine + S-Adenosyl-L-methionine <=> tRNA containing 5-methylaminomethyl-2-thiouridylate + S-Adenosyl-homocysteine + H+  (cytosol)
   Genes: crz:D1345_12725

40. precorrin-6Y C5,15-methyltransferase (decarboxylating) (rxn04051_c), EC 2.1.1.132
   Cobalt-precorrin 6B + 2 S-Adenosyl-L-methionine <=> Cobalt-precorrin 8 + CO2 + 2 S-Adenosyl-homocysteine + H+  (cytosol)
   Genes: pbq:C3V37_02295 or kin:AB182_08190

41. Udp-N-Acetyl-D-Galactosamine:D-Glucuronyl-N-Acetyl-1,3-Beta-D-Galactosaminylproteoglycan Beta-1,4-N-Acetylgalactosaminyltransferase (rxn06741_c), EC 2.4.1.175
   D-Glucuronyl-N-acetyl-1,3-beta-D-galactosaminylproteoglycan + UDP-N-acetyl-D-galactosamine <=> N-Acetyl-beta-D-galactosaminyl-1,4-beta-D-glucuronyl-N-acetyl-1,3- beta-D-galactosaminylproteoglycan + UDP  (cytosol)
   Genes: pul:NT08PM_0488

42. 2-Propyn-1-al:NAD+ oxidoreductase (rxn32956_c), EC 1.2.1.3
   2-Propyn-1-al + H2O + NAD <=> Propynoate + NADH + 2 H+  (cytosol)
   Genes: nbl:GJV52_00495

43. [enzyme]-S-sulfanylcysteine:tRNA-uridine sulfurtransferase(ATP-hydrolysing) (rxn14132_c), EC 2.8.1.4
   tRNA uridine + C15812 + ATP <=> tRNA containing s2U + C15811 + PPi + AMP  (cytosol)
   Genes: rxy:Rxyl_1354 or fph:Fphi_1863 or nbl:GJV52_13030

44. rxn03282 (rxn03282_c), EC 1.1.1.1
   5beta-Cholestane-3alpha,7alpha,26-triol + NAD <=> NADH + H+ + 3alpha,7alpha-Dihydroxy-5beta-cholestan-26-al  (cytosol)
   Genes: std:SPPN_10495

45. 3alpha,7alpha-Dihydroxy-5beta-cholestan-26-al:NAD+ oxidoreductase (rxn33557_c), EC 1.2.1.3
   3alpha,7alpha-Dihydroxy-5beta-cholestan-26-al + H2O + NAD <=> 3alpha,7alpha-Dihydroxy-5beta-cholestanate + NADH + 2 H+  (cytosol)
   Genes: nbl:GJV52_00495

46. Histidinol dehydrogenase (rxn28381_c), EC 1.1.1.23
   H2O + 2 NAD + L-Histidinol <=> 2 NADH + 3 H+ + L-Histidine  (cytosol)
   Genes: nbl:GJV52_02280

47. 1.3.1.10-RXN (rxn37889_c), EC 1.3.1.104, 1.3.1.39
   Acyl-[acyl-carrier protein] + NADP <=> trans-2,3-Dehydroacyl-[acyl-carrier protein] + NADPH + H+  (cytosol)
   Genes: nbl:GJV52_04365

48. (5-L-Glutamyl)-Peptide:Se-Methylselenocysteine 5-Glutamyltransferase (rxn06817_c), EC 2.3.2.2
   Se-Methylselenocysteine + (5-L-Glutamyl)-peptide <=> 5-L-Glutamyl-Se-methylselenocysteine + Peptide  (cytosol)
   Genes: nbl:GJV52_05655

49. gamma-glutamyltranspeptidase family protein (rxn31675_c), EC 2.3.2.2
   Leukotriene C4 + H2O <=> LTD4 + 2-Aminoglutaric acid  (cytosol)
   Genes: nbl:GJV52_05655

50. Gamma Glutamyl Beta Aminopropiononitrile Amidohydrolase (rxn31443_c)
   2-Aminoglutaric acid + H+ + L-3-Cyanoalanine => gamma-Glutamyl-3-aminopropiononitrile + H2O + CO2  (cytosol)
   Genes: nbl:GJV52_05655

51. 2-dehydro-L-idonate:NADP+ 5-oxidoreductase (rxn15833_c), EC 1.1.1.274
   2-Dehydro-D-galactonate + NADP <=> 2,5-diketo-D-gluconate + NADPH + H+  (cytosol)
   Genes: nsr:NS506_02156

52. Cyanoglycoside glucohydrolase (rxn32425_c), EC 3.2.1.21
   Cyanoglycoside + H2O <=> Cyanohydrin + D-Glucose  (cytosol)
   Genes: now:GBF35_11770 or lxy:O159_27230

53. Fadh2:Nad+ Oxidoreductase (rxn08458_c), EC 1.5.1.37
   NADH + FAD + H+ <=> NAD + FADH2  (cytosol)
   Genes: nbl:GJV52_03625

54. Reduced-Riboflavin:Nad+ Oxidoreductase (rxn08521_c), EC 1.5.1.30, 1.5.1.41
   NADH + 2 H+ + Riboflavin <=> Reduced riboflavin + NAD  (cytosol)
   Genes: nbl:GJV52_03625

55. CTP:tRNA cytidylyltransferase (rxn16221_c), EC 2.7.7.72
   tRNA with a 3' cytidine + CTP <=> tRNA with a 3' CC + PPi + H+  (cytosol)
   Genes: nbl:GJV52_12900 or bbgw:UT28_C0001G0596

56. ATP:tRNA adenylyltransferase (rxn16223_c), EC 2.7.7.72
   tRNA with a 3' CC + ATP <=> tRNA with a 3' CCA end + PPi + H+  (cytosol)
   Genes: nbl:GJV52_12900 or bbgw:UT28_C0001G0596

57. Plastoquinol:oxidized-plastocyanin oxidoreductase (rxn12059_c), EC 1.10.9.1
   Plastoquinol-9 + 2 Oxidized plastocyanin <=> Plastoquinone A + 2 Reduced plastocyanin + 2 H+  (cytosol)
   Genes: cgc:Cyagr_3246

58. Plastoquinol:oxidized-plastocyanin oxidoreductase (rxn11995_c), EC 1.10.9.1
   Plastoquinol-1 + 2 Oxidized plastocyanin <=> Plastoquinone-1 + 2 H+ + 2 Reduced plastocyanin  (cytosol)
   Genes: cgc:Cyagr_3246

59. ATP:N-acetyl-D-glucosamine 1-phosphotransferase (rxn15882_c), EC 2.7.1.162
   ATP + N-Acetyl-beta-D-glucosamine <=> 2-acetamido-2-deoxy-1-O-phosphonato-alpha-D-glucopyranose + ADP + H+  (cytosol)
   Genes: mro:MROS_1678 or nbl:GJV52_04650 or neo:CYG48_15155

60. NADH:(quinone-acceptor) oxidoreductase (rxn06429_c), EC 1.6.5.2
   Vitamin K + NADH + H+ <=> Reduced Vitamin K + NAD  (cytosol)
   Genes: esj:SJ05684_b55300 or nbl:GJV52_08035 or dat:HRM2_16600

61. 4-(phosphonooxy)threonine:NAD oxidoreductase (rxn11663_c), EC 1.1.1.262
   NAD + 4-(Phosphonooxy)-threonine => NADH + CO2 + 3-Amino-2-oxopropyl phosphate  (cytosol)
   Genes: nbl:GJV52_04535

62. UDP-N-acetyl-D-glucosamine:protein-O-beta-N-acetyl-D-glucosaminyl transferase (rxn16520_c), EC 2.4.1.255
   [Protein]-L-serine + UDP-N-acetylglucosamine <=> [Protein]-3-O-(N-acetyl-D-glucosaminyl)-L-serine + UDP  (cytosol)
   Genes: nbl:GJV52_07955 or pagh:NIES204_14460

63. Protein N6 Octanoyl Lysine Sulfur Sulfurtransferase (rxn31528_c)
   S-Adenosyl-L-methionine + 2 S + Protein N6-(octanoyl)lysine <=> Protein N6-(lipoyl)lysine + L-Methionine + H+ + 5'-Deoxyadenosine  (cytosol)
   Genes: nbl:GJV52_12395

64. Methanol Hydrogen Peroxide Oxidoreductase (rxn31397_c), EC 1.11.1.21, 1.11.1.6, 1.11.1.7
   H2O2 + Methanol => 2 H2O + Formaldehyde  (cytosol)
   Genes: nbl:GJV52_07470

65. UDP-glucose:ditrans,octacis-undecaprenyl-phosphate glucose phosphotransferase (rxn16485_c), EC 2.7.8.31
   (2Z,6Z,10Z,14Z,18Z,22Z,26Z,30Z,34E,38E)-3,7,11,15,19,23,27,31,35,39,43-undecamethyltetratetraconta-2,6,10,14,18,22,26,30,34,38,42-undecaen-1-yl phosphate + UDP-glucose <=> alpha-D-Glucopyranosyl-diphospho-ditrans,octacis-undecaprenol + UMP  (cytosol)
   Genes: saci:Sinac_5390

66. palmitoyl-UDP-glucosyltransferase (monoglucosyl) (rxn10280_c)
   1,2-Diacyl-sn-glycerol dihexadecanoyl + UDP-glucose <=> Monoglucosyl-1,2 dipalmitoylglycerol + UDP  (cytosol)

67. Lipid composition (lipid_rxn)
   0.005 Phosphatidylglycerophosphate dihexadecanoyl + 0.005 Phosphatidylglycerol dioctadecanoyl + 0.005 Diglucosyl-1,2 dipalmitoylglycerol + 0.005 Diglucosyl-1,2 dimyristoylglycerol + 0.005 Phosphatidylglycerophosphate ditetradecanoyl + 0.005 Monoglucosyl-1,2 dipalmitoylglycerol + 0.005 Monoglucosyl-1,2 dimyristoylglycerol => Lipid  (cytosol)

68. palmitoyl-UDP-glucosyltransferase (diglucosyl) (rxn10271_c)
   UDP-glucose + Monoglucosyl-1,2 dipalmitoylglycerol <=> UDP + Diglucosyl-1,2 dipalmitoylglycerol  (cytosol)

69. palmitoyl-1-acylglycerol-3-phosphate O-acyltransferase (rxn10211_c), EC 2.3.1.51
   1-hexadecanoyl-sn-glycerol 3-phosphate + Palmitoyl-CoA <=> 1,2-dihexadecanoyl-sn-glycerol 3-phosphate + CoA  (cytosol)

70. CDP-Diacylglycerol pyrophostatase (n-C16:0) (rxn08202_c), EC 3.6.1.26
   CDP-1,2-dihexadecanoylglycerol + H2O <=> CMP + H+ + 1,2-dihexadecanoyl-sn-glycerol 3-phosphate  (cytosol)

71. Phospholipase A1 (phosphatidate, n-C16:0) (periplasm) (rxn09126_c), EC 3.1.1.32
   H2O + 1,2-dihexadecanoyl-sn-glycerol 3-phosphate <=> 2-hexadecanoyl-sn-glycerol 3-phosphate + H+ + Palmitate  (cytosol)

72. Lysophospholipase L1 (2-acylglycerophosphotidate, n-C16:0) (periplasm) (rxn08799_c), EC 3.1.1.5
   H2O + 1-hexadecanoyl-sn-glycerol 3-phosphate <=> 2 H+ + Glycerol-3-phosphate + Palmitate  (cytosol)

73. Phosphatidylglycerol synthase (n-C14:0) (rxn09109_c), EC 2.7.8.5
   CDP-1,2-ditetradecanoylglycerol + Glycerol-3-phosphate <=> Phosphatidylglycerophosphate ditetradecanoyl + CMP  (cytosol)

74. Lysophospholipase L2 (2-acylglycerophosphotidate, n-C18:0) (rxn08822_c), EC 3.1.1.5
   H2O + 2-octadecanoyl-sn-glycerol 3-phosphate <=> 2 H+ + Glycerol-3-phosphate + ocdca  (cytosol)

75. glycerol-3-phosphate acyltransferase (C14:0) (rxn08547_c), EC 2.3.1.15
   Glycerol-3-phosphate + Myristoyl-ACP <=> 1-tetradecanoyl-sn-glycerol 3-phosphate + ACP  (cytosol)

76. 1-tetradecanoyl-sn-glycerol 3-phosphate O-acyltransferase (n-C14:0) (rxn08084_c), EC 2.3.1.51
   1-tetradecanoyl-sn-glycerol 3-phosphate + H+ + Myristoyl-ACP <=> 1,2-ditetradecanoyl-sn-glycerol 3-phosphate + ACP  (cytosol)

77. CDP-Diacylglycerol pyrophostatase (n-C14:0) (rxn08200_c), EC 3.6.1.26
   CDP-1,2-ditetradecanoylglycerol + H2O <=> 1,2-ditetradecanoyl-sn-glycerol 3-phosphate + CMP + H+  (cytosol)

78. diacylglycerol kinase (n-C14:0) (rxn08295_c), EC 2.7.1.107
   ATP + 1,2-Diacyl-sn-glycerol ditetradecanoyl <=> ADP + 1,2-ditetradecanoyl-sn-glycerol 3-phosphate  (cytosol)

79. Phosphatidylglycerol synthase (n-C16:0) (rxn09111_c), EC 2.7.8.5
   Glycerol-3-phosphate + CDP-1,2-dihexadecanoylglycerol <=> CMP + Phosphatidylglycerophosphate dihexadecanoyl  (cytosol)

80. Lysophospholipase L2 (2-acylglycerophosphotidate, n-C16:0) (rxn08820_c), EC 3.1.1.5
   H2O + 2-hexadecanoyl-sn-glycerol 3-phosphate <=> 2 H+ + Glycerol-3-phosphate + Palmitate  (cytosol)

81. Phospholipase A1 (phosphatidate, n-C18:0) (periplasm) (rxn09128_c), EC 3.1.1.32
   1,2-dioctadecanoyl-sn-glycerol 3-phosphate + H2O <=> ocdca + 2-octadecanoyl-sn-glycerol 3-phosphate + H+  (cytosol)

82. diacylglycerol kinase (n-C16:0) (rxn34879_c), EC 2.7.1.107
   ATP + 1,2-Diacyl-sn-glycerol dihexadecanoyl <=> ADP + 1,2-dihexadecanoyl-sn-glycerol 3-phosphate  (cytosol)

83. myristoyl-UDP-glucosyltransferase (monoglucosyl) (rxn10281_c)
   1,2-Diacyl-sn-glycerol ditetradecanoyl + UDP-glucose <=> Monoglucosyl-1,2 dimyristoylglycerol + UDP  (cytosol)

84. myristoyl-UDP-glucosyltransferase (diglucosyl) (rxn10272_c)
   UDP-glucose + Monoglucosyl-1,2 dimyristoylglycerol <=> UDP + Diglucosyl-1,2 dimyristoylglycerol  (cytosol)

85. L-Aspartate:ammonia ligase (ADP-forming) (rxn00339_c), EC 6.3.1.4
   ATP + NH3 + L-Aspartate => L-Asparagine + ADP + Phosphate + H+  (cytosol)

86. Sodium Pump (rxn18910_c), EC 3.6.3.9, 7.2.2.l
   2 K+ [extracellular] + H2O [extracellular] + ATP [cytosol] + 3 Na+ [extracellular] <=> ADP [cytosol] + Phosphate [cytosol] + H+ [cytosol] + 2 K+ [cytosol] + 3 Na+ [cytosol]

87. Palmitoyl-CoA desaturase (n-C16:0CoA -> n-C16:1CoA) (rxn09459_c)
   NADPH + O2 + 2 H+ + Palmitoyl-CoA <=> 2 H2O + NADP + Hexadecenoyl-CoA  (cytosol)

88. Fatty acid oxidation (double bond on even num. carbon), peroxisomal (rxn09470_c)
   Hexadecenoyl-CoA + 7 H2O + 7 NAD + NADPH + 7 O2 + 7 CoA <=> 7 NADH + NADP + 8 Acetyl-CoA + 7 H2O2 + 7 H+  (cytosol)

89. Acetyl-Coa Carboxylase (Biotin-Dependent) (rxn34705_c), EC 6.4.1.2
   Carboxybiotin-carboxyl-carrier protein + Acetyl-CoA <=> Holo-[carboxylase] + Malonyl-CoA  (cytosol)
   Genes: nbl:GJV52_08675 or nbl:GJV52_00250

90. B-Ketoacyl Synthetase (Palmitate, N-C16:0) (rxn05291_c)
   14 NADPH + Acetyl-CoA + 20 H+ + 7 Malonyl-CoA => 6 H2O + 14 NADP + 8 CoA + 7 CO2 + Palmitate  (cytosol)

91. biotin carboxylase (rxn34708_c), EC 6.3.4.14
   ATP + H2CO3 + Holo-[carboxylase] <=> ADP + Phosphate + H+ + Carboxybiotin-carboxyl-carrier protein  (cytosol)
   Genes: nbl:GJV52_08065

92. acetyl-CoA:phosphinothricin N-acetyltransferase (rxn15875_c), EC 2.3.1.183
   L-2-Amino-4-(hydroxymethylphosphinyl)butanoate + Acetyl-CoA <=> N-Acetylphinothricin + CoA + H+  (cytosol)
   Genes: saly:E8E00_06170

93. Fatty acid oxidation (octadecanoate) (rxn10106_c)
   8 NADH + PPi + AMP + 9 Acetyl-CoA + 9 H+ + 8 FADH2 => 8 H2O + ATP + 8 NAD + 9 CoA + 8 FAD + ocdca  (cytosol)

94. Cofactor Pool (cofactor_rxn)
   0.005 Nicotinamide + 0.005 Ca2+ + 0.005 K+ + 0.005 BIOT + 0.005 PAN + 0.005 Pyridoxol + 0.005 Folate + 0.005 ABEE + 0.005 Riboflavin + 0.005 Thiamin + 0.005 Co2+ + 0.005 Mn2+ + 0.005 Mg + 0.005 Na+ + 0.005 Fe2+ + 0.005 Cl- + 0.005 Acetyl-CoA + 0.0005 CoA + 0.0005 FAD + 0.005 NAD + 0.005 NADH + 0.005 NADP + 0.005 NADPH + 0.005 ATP + 0.005 ADP + 0.5 Phosphate + 0.005 PPi + 0.005 GTP + 0.005 GDP => Cofactor Pool  (cytosol)

95. DNA replication (dna_rxn)
   dATP + 0.5 dCTP + TTP + 0.5 dGTP + 4 ATP + H2O => DNA replication + 4 ADP + 4 Phosphate + PPi  (cytosol)

96. RNA transcription (rna_rxn)
   0.5 CTP + 0.5 UTP + 2 ATP + 0.5 GTP + H2O => RNA transcription + 2 ADP + 2 Phosphate + PPi  (cytosol)

97. Cytochrome C Oxidase (rxn33884_c), EC 1.7.2.1, 1.9.3.1
   4 Cytochrome c2+ + O2 + 4 H+ <=> 4 Cytochrome c3+ + 2 H2O  (cytosol)
   Genes: abs:AZOBR_p440047 or hhy:Halhy_4875 or kim:G3T16_09845 or nzl:D0T92_02470

98. Nitrite:(acceptor) oxidoreductase (rxn14173_c), EC 1.7.99.4
   H2O + Nitrite + 2 Cytochrome c3+ <=> Nitrate + 3 H+ + 2 Cytochrome c2+  (cytosol)
   Genes: elp:P12B_c1661 or nbl:GJV52_08990 or nbl:GJV52_08995 or nbl:GJV52_08980

99. Ferrocytochrome C Oxygen Oxidoreductase (rxn31385_c)
   3 O2 + 12 H+ + 4 Cytochrome c2+ <=> 6 H2O + 4 Cytochrome c3+  (cytosol)

100. cardiolipin hydrolase (periplasm, n-C18:0) (rxn08224_c)
   cardiolipin tetraoctadecanoyl + H2O <=> 1,2-dioctadecanoyl-sn-glycerol 3-phosphate + Phosphatidylglycerol dioctadecanoyl  (cytosol)

101. cardiolipin synthase (periplasmic, n-C18:0) (rxn08231_c)
   2 Phosphatidylglycerol dioctadecanoyl <=> Glycerol + cardiolipin tetraoctadecanoyl  (cytosol)

Genes: sno:Snov_3279, trb:HB776_07385, taz:TREAZ_1731, rpt:Rpal_0824, pmob:HG718_01310, nbl:GJV52_03045, aaz:ADJ80_11150, asu:Asuc_0055, sse:Ssed_3767, nbl:GJV52_00005, nbl:GJV52_11805, rpc:RPC_0660, bmyc:DJ92_1849, nbl:GJV52_02360, abs:AZOBR_p440047, hhy:Halhy_4875, kim:G3T16_09845, nzl:D0T92_02470, nbl:GJV52_06915, hne:HNE_2194, pros:CHL67_03655, nbl:GJV52_07845, nbl:GJV52_11345, roc:HF520_02550, top:TOPB45_0428, rli:RLO149_c011420, bae:BATR1942_03870, jeh:EJN90_06415, nbl:GJV52_04735, caby:Cabys_1654, tjr:TherJR_1765, ccro:CMC5_062170, rub:GBA63_11955, nbl:GJV52_02255, nbl:GJV52_02250, vei:Veis_0353, lagg:B0E33_10030, srat:FY406_06580, stk:STP_0342, afa:UZ73_16120, nbl:GJV52_01205, thg:TCELL_1277, cpo:COPRO5265_0933, nbl:GJV52_08675, nbl:GJV52_00250, sta:STHERM_c19760, dal:Dalk_2742, nbl:GJV52_03270, kst:KSMBR1_2007, pfla:Pflav_073950, nbl:GJV52_09300, nbl:GJV52_06850, nbl:GJV52_11200, hgi:ABY42_14755, nbl:GJV52_09360, nbl:GJV52_11570, saly:E8E00_06170, nbl:GJV52_04860, acti:UA75_05545, nbl:GJV52_09125, nbl:GJV52_09130, nbl:GJV52_07860, nbl:GJV52_01735, psf:PSE_3210, nbl:GJV52_05845, aff:H3L97_00800, nbl:GJV52_08400, nbl:GJV52_08765, crz:D1345_12725, pul:NT08PM_0488, nbl:GJV52_00495, rxy:Rxyl_1354, fph:Fphi_1863, nbl:GJV52_13030, std:SPPN_10495, elp:P12B_c1661, nbl:GJV52_08990, nbl:GJV52_08995, nbl:GJV52_08980, nbl:GJV52_02280, nbl:GJV52_04365, nbl:GJV52_05655, nsr:NS506_02156, now:GBF35_11770, lxy:O159_27230, nbl:GJV52_03625, nbl:GJV52_12900, bbgw:UT28_C0001G0596, pbq:C3V37_02295, kin:AB182_08190, cgc:Cyagr_3246, mro:MROS_1678, nbl:GJV52_04650, neo:CYG48_15155, esj:SJ05684_b55300, nbl:GJV52_08035, dat:HRM2_16600, nbl:GJV52_11190, vdi:Vdis_2275, nbl:GJV52_04535, jeu:BJP62_14205, nbl:GJV52_08065, nbl:GJV52_07955, pagh:NIES204_14460, nbl:GJV52_12395, nbl:GJV52_07470, saci:Sinac_5390